Tryptophan metabolism - Paracoccus aminophilus
KEGG pathway pami00380
Organism: Paracoccus aminophilus (Prokaryotes > Bacteria > Alphaproteobacteria > Paracoccus)
Projected from a reference pathway through KEGG orthologs, so not all of it need apply to this organism.
Class: Metabolism > Amino acid metabolism

## Reactions
- L-Tryptophan => L-Formylkynurenine. L-Tryptophan + Oxygen <=> L-Formylkynurenine (R00678, EC 1.13.11.11). Catalysed by tryptophan 2,3-dioxygenase: JCM7686_pAMI5p264.
- L-Formylkynurenine => L-Kynurenine. L-Formylkynurenine + H2O <=> Formate + L-Kynurenine (R01959, EC 3.5.1.9). Catalysed by arylformamidase: JCM7686_pAMI5p263.
- 3-Hydroxy-L-kynurenine => 3-Hydroxyanthranilate. 3-Hydroxy-L-kynurenine + H2O <=> 3-Hydroxyanthranilate + L-Alanine (R02668, EC 3.7.1.3). Catalysed by kynureninase: JCM7686_0332, JCM7686_pAMI4p046.
- 3-Hydroxyanthranilate => Cinnavalininate. 2 3-Hydroxyanthranilate + 4 Oxygen <=> Cinnavalininate + 2 Superoxide + 2 Hydrogen peroxide + 2 H+ (R02670, EC 1.11.1.21, 1.11.1.6). Catalysed by catalase: JCM7686_pAMI4p330; catalase-peroxidase: JCM7686_2858, JCM7686_pAMI4p199.
- Indole-3-acetaldehyde => Indole-3-acetate. Indole-3-acetaldehyde + NAD+ + H2O <=> Indole-3-acetate + NADH + H+ (R02678, EC 1.2.1.3). Catalysed by aldehyde dehydrogenase (NAD+): JCM7686_1806, JCM7686_1762, JCM7686_1061, JCM7686_3330, JCM7686_3319, JCM7686_pAMI1p045, JCM7686_pAMI6p027.
- (Indol-3-yl)acetamide => Indole-3-acetate. (Indol-3-yl)acetamide + H2O <=> Indole-3-acetate + Ammonia (R03096, EC 3.5.1.4). Catalysed by amidase: JCM7686_1418, JCM7686_pAMI4p036.
- L-Formylkynurenine => Formylanthranilate. L-Formylkynurenine + H2O <=> Formylanthranilate + L-Alanine (R03936, EC 3.7.1.3). Catalysed by kynureninase: JCM7686_0332, JCM7686_pAMI4p046.
- Formylanthranilate => Anthranilate. Formylanthranilate + H2O <=> Formate + Anthranilate (R00988, EC 3.5.1.9). Catalysed by arylformamidase: JCM7686_pAMI5p263.
- L-Kynurenine => Anthranilate. L-Kynurenine + H2O <=> Anthranilate + L-Alanine (R00987, EC 3.7.1.3). Catalysed by kynureninase: JCM7686_0332, JCM7686_pAMI4p046.
- 3-Hydroxykynurenamine => 4,8-Dihydroxyquinoline. 3-Hydroxykynurenamine + Oxygen <=> 4,8-Dihydroxyquinoline + Ammonia + Hydrogen peroxide (R04907, EC 1.4.3.4). Catalysed by monoamine oxidase: JCM7686_0151.
- 2-Oxoadipate => Glutaryl-CoA. 2-Oxoadipate + CoA + NAD+ <=> Glutaryl-CoA + CO2 + NADH + H+ (R01933, EC 1.2.1.-). Catalysed by dihydrolipoyl dehydrogenase: JCM7686_2588, JCM7686_3331, JCM7686_2526; 2-oxoglutarate dehydrogenase E2 component (dihydrolipoamide succinyltransferase): JCM7686_2583.
- Glutaryl-CoA => Crotonoyl-CoA. Glutaryl-CoA + Electron-transferring flavoprotein <=> Crotonoyl-CoA + Reduced electron-transferring flavoprotein + CO2 (R02488, EC 1.3.8.6). Catalysed by glutaryl-CoA dehydrogenase: JCM7686_2705.
- Crotonoyl-CoA => (S)-3-Hydroxybutanoyl-CoA. (S)-3-Hydroxybutanoyl-CoA <=> Crotonoyl-CoA + H2O (R03026, EC 4.2.1.17). Catalysed by 3-hydroxyacyl-CoA dehydrogenase / enoyl-CoA hydratase / 3-hydroxybutyryl-CoA epimerase: JCM7686_0626.
- (S)-3-Hydroxybutanoyl-CoA => Acetoacetyl-CoA. (S)-3-Hydroxybutanoyl-CoA + NAD+ <=> Acetoacetyl-CoA + NADH + H+ (R01975, EC 1.1.1.35). Catalysed by 3-hydroxyacyl-CoA dehydrogenase / enoyl-CoA hydratase / 3-hydroxybutyryl-CoA epimerase: JCM7686_0626.
- Acetoacetyl-CoA => Acetyl-CoA. 2 Acetyl-CoA <=> CoA + Acetoacetyl-CoA (R00238, EC 2.3.1.9). Catalysed by acetyl-CoA C-acetyltransferase: JCM7686_0627, JCM7686_0515, JCM7686_0317, JCM7686_pAMI5p171.
- 5-Hydroxy-N-formylkynurenine => 5-Hydroxykynurenine. 5-Hydroxy-N-formylkynurenine + H2O <=> 5-Hydroxykynurenine + Formate (R04911, EC 3.5.1.9). Catalysed by arylformamidase: JCM7686_pAMI5p263.
- 5-Hydroxykynurenamine => 4,6-Dihydroxyquinoline. 5-Hydroxykynurenamine + H2O + Oxygen <=> 4,6-Dihydroxyquinoline + Ammonia + Hydrogen peroxide + H2O (R04908, EC 1.4.3.4). Catalysed by monoamine oxidase: JCM7686_0151.
- Serotonin => 5-Hydroxyindoleacetaldehyde. Serotonin + H2O + Oxygen <=> 5-Hydroxyindoleacetaldehyde + Ammonia + Hydrogen peroxide (R02908, EC 1.4.3.4). Catalysed by monoamine oxidase: JCM7686_0151.
- 5-Hydroxyindoleacetaldehyde => 5-Hydroxyindoleacetate. 5-Hydroxyindoleacetaldehyde + NAD+ + H2O <=> 5-Hydroxyindoleacetate + H+ + NADH (R04903, EC 1.2.1.3). Catalysed by aldehyde dehydrogenase (NAD+): JCM7686_1806, JCM7686_1762, JCM7686_1061, JCM7686_3330, JCM7686_3319, JCM7686_pAMI1p045, JCM7686_pAMI6p027.
- Tryptamine => Indole-3-acetaldehyde. Tryptamine + H2O + Oxygen <=> Indole-3-acetaldehyde + Ammonia + Hydrogen peroxide (R02173, EC 1.4.3.4). Catalysed by monoamine oxidase: JCM7686_0151.
